Gut microbiome atlas model msp_0979: Valine, leucine and isoleucine biosynthesis
Organism: unclassified Christensenellaceae-Catabacteriaceae (metagenomic species pangenome msp_0979)
13 reactions.
The model file names no subsystems; reactions are grouped by the subsystem or pathway that their identifiers have in BiGG, VMH, KEGG or MetaCyc, so a group may be only a fragment of its pathway.

- NADH + CO2 + 2-Oxobutyrate <=> NAD + D-erythro-3-Methylmalate in the cytosol. rxn00735 (EC 1.1.1.85), no gene assigned.
- H2O + Citraconate <=> D-erythro-3-Methylmalate in the cytosol. rxn02751, no gene assigned.
- Pyruvate + L-Valine <=> L-Alanine + 3-Methyl-2-oxobutanoate in the cytosol. L-Valine:pyruvate aminotransferase (EC 2.6.1.66), no gene assigned.
- H2O + Acetyl-CoA + 3-Methyl-2-oxobutanoate => CoA + H+ + 2-Isopropylmalate in the cytosol. 3-Carboxy-3-hydroxy-4-methylpentanoate 3-methyl-2-oxobutanoate-lyase (EC 2.3.3.13, 4.1.3.12), no gene assigned.
- 2-Isopropylmalate <=> H2O + 2-Isopropylmaleate in the cytosol. 2-Isopropylmalate hydro-lyase (EC 4.2.1.33), no gene assigned.
- 3-Isopropylmalate <=> H2O + 2-Isopropylmaleate in the cytosol. 3-Isopropylmalate hydro-lyase (EC 4.2.1.33), no gene assigned.
- D-Citramalate <=> H2O + Citraconate in the cytosol. (R)-2-Methylmalate hydro-lyase (EC 4.2.1.35), no gene assigned.
- NAD + 3-Isopropylmalate <=> NADH + H+ + 2-isopropyl-3-oxosuccinate in the cytosol. 3-Isopropylmalate:NAD+ oxidoreductase (EC 1.1.1.85), no gene assigned.
- NADPH + H+ + 2-Oxo-3-hydroxyisovalerate => NADP + 2,3-Dihydroxy-isovalerate in the cytosol. (R)-2,3-Dihydroxy-3-methylbutanoate:NADP+ oxidoreductase (EC 1.1.1.86), no gene assigned.
- Pyruvate + H+ + 2-Oxobutyrate => CO2 + 2-Aceto-2-hydroxybutanoate in the cytosol. 2-aceto-2-hydroxybutanoate synthase (EC 4.1.3.18), no gene assigned.
- 2-Aceto-2-hydroxybutanoate <=> (R)-3-Hydroxy-3-methyl-2-oxopentanoate in the cytosol. (S)-2-Aceto-2-hydroxybutanoate:NADP+ oxidoreductase (isomerizing) (EC 1.1.1.86, 5.4.99.3), no gene assigned.
- NADPH + H+ + (R)-3-Hydroxy-3-methyl-2-oxopentanoate => NADP + 2,3-Dihydroxy-3-methylvalerate in the cytosol. (R)-2,3-Dihydroxy-3-methylpentanoate:NADP+ oxidoreductase (EC 1.1.1.86), no gene assigned.
- 2,3-Dihydroxy-3-methylvalerate => H2O + 3MOP in the cytosol. (R)-2,3-Dihydroxy-3-methylpentanoate hydro-lyase (EC 4.2.1.9), no gene assigned.